A KEGG organism pathway
Organism: Geobacter benzoatilyticus (Prokaryotes > Bacteria > Thermodesulfobacteriota > Geobacter)
Projected from a reference pathway through KEGG orthologs, so not all of it need apply to this organism.

[Reactions]
L-Glutamate => 4-Aminobutanoate. L-Glutamate <=> 4-Aminobutanoate + CO2 (R00261, EC 4.1.1.15). Catalysed by glutamate decarboxylase: panP (JZM60_13375).
Succinate <=> Fumarate. Quinone + Succinate <=> Hydroquinone + Fumarate (R02164, EC 1.3.5.1). Catalysed by succinate dehydrogenase flavoprotein subunit: JZM60_16085; succinate dehydrogenase iron-sulfur subunit: JZM60_16080; succinate dehydrogenase cytochrome b subunit: JZM60_16090.
Pyruvate => (S)-2-Acetolactate. (S)-2-Acetolactate + CO2 <=> 2 Pyruvate (R00226, EC 2.2.1.6). Catalysed by acetolactate synthase I/II/III large subunit: ilvB (JZM60_11590); acetolactate synthase I/III small subunit: ilvN (JZM60_11595).
Pyruvate => Acetyl-CoA. 2 Reduced ferredoxin + Acetyl-CoA + CO2 + 2 H+ <=> 2 Oxidized ferredoxin + Pyruvate + CoA (R01196, EC 1.2.7.1, 1.2.7.11). Catalysed by 2-oxoglutarate/2-oxoacid ferredoxin oxidoreductase subunit alpha: JZM60_11825, JZM60_12075; 2-oxoglutarate/2-oxoacid ferredoxin oxidoreductase subunit beta: JZM60_11830, JZM60_12080; pyruvate-ferredoxin/flavodoxin oxidoreductase: nifJ (JZM60_06255).
Crotonoyl-CoA <=> (S)-3-Hydroxybutanoyl-CoA. (S)-3-Hydroxybutanoyl-CoA <=> Crotonoyl-CoA + H2O (R03026, EC 4.2.1.150). Catalysed by short-chain-enoyl-CoA hydratase: JZM60_13825, JZM60_13840.
Butanal <=> 1-Butanol. Butanal + NADH + H+ <=> 1-Butanol + NAD+ (R03544, EC 1.1.1.-). Catalysed by butanol dehydrogenase: JZM60_00095.
Butanal <=> 1-Butanol. Butanal + NADPH + H+ <=> 1-Butanol + NADP+ (R03545, EC 1.1.1.-). Catalysed by butanol dehydrogenase: JZM60_00095.

The pathway described above: Butanoate metabolism - Geobacter benzoatilyticus
KEGG pathway gbz00650
Class: Metabolism > Carbohydrate metabolism
